# Protein modification > targeting peptide maturation > plastid > plastidic signal peptidase (PLSP/TPP)

Organism: Allium sativum
Source: MapMan bin assignment (PLAZA 5.0)

Genes assigned to this bin (7):
Asa4G04861, Asa5G01844, Asa3G01421, Asa5G04651, Asa6G01724, Asa6G01726, Asa2G02619

Identifier: 18.11.3.4
Parent bin: Protein modification > targeting peptide maturation > plastid
